One subsystem of AGORA2 Bacteroides thetaiotaomicron ERR2221312, a genome-scale metabolic model of Bacteroides thetaiotaomicron ERR2221312, version 2.01: 17 reactions and 17 genes.

1. aspartate kinase, irreversible
   L-aspartate + ATP → 4-Phospho-L-aspartate + ADP  (cytosol)
   Genes: ERR2221312.contigs.RAST.CDS.2537 or ERR2221312.contigs.RAST.CDS.1488 or ERR2221312.contigs.RAST.CDS.3779

2. aspartate-semialdehyde dehydrogenase, EC 1.2.1.11
   L-Aspartate 4-semialdehyde + NADP+ + phosphate ⇌ 4-Phospho-L-aspartate + H+ + NADPH  (cytosol)
   Genes: ERR2221312.contigs.RAST.CDS.1814

3. homoserine dehydrogenase (NADH), EC 1.1.1.3
   L-homoserine + NAD+ ⇌ L-Aspartate 4-semialdehyde + H+ + NADH  (cytosol)
   Genes: ERR2221312.contigs.RAST.CDS.1488

4. homoserine dehydrogenase (NADPH), EC 1.1.1.3
   L-homoserine + NADP+ ⇌ L-Aspartate 4-semialdehyde + H+ + NADPH  (cytosol)
   Genes: ERR2221312.contigs.RAST.CDS.1488

5. homoserine kinase, EC 2.7.1.39
   ATP + L-homoserine → ADP + H+ + O-phosphonato-L-homoserine(2-)  (cytosol)

6. Threonine Synthase, EC 4.2.3.1
   H2O + O-phosphonato-L-homoserine(2-) → phosphate + L-threonine  (cytosol)
   Genes: ERR2221312.contigs.RAST.CDS.1490

7. Threonine aldolase
   L-threonine → Acetaldehyde + Glycine  (cytosol)
   Genes: ERR2221312.contigs.RAST.CDS.1956

8. glycine-cleavage complex, EC 1.4.4.2
   Glycine + H+ + Lipoylprotein → S-Aminomethyldihydrolipoylprotein + CO2  (cytosol)
   Genes: ERR2221312.contigs.RAST.CDS.1596

9. glycine cleavage complex, EC 2.1.2.10
   S-Aminomethyldihydrolipoylprotein + 5,6,7,8-Tetrahydrofolate → Dihydrolipolprotein + 5,10-Methylenetetrahydrofolate + Ammonium  (cytosol)
   Genes: ERR2221312.contigs.RAST.CDS.1743 and ERR2221312.contigs.RAST.CDS.4710

10. glycine-cleavage complex, EC 1.8.1.4
   Dihydrolipolprotein + NAD+ → H+ + Lipoylprotein + NADH  (cytosol)
   Genes: ERR2221312.contigs.RAST.CDS.3998 or (ERR2221312.contigs.RAST.CDS.1596 and ERR2221312.contigs.RAST.CDS.1743) or (unknown gene and ERR2221312.contigs.RAST.CDS.1743 and unknown gene)

11. Glycine Hydroxymethyltransferase, Reversible, EC 2.1.2.1
   L-serine + 5,6,7,8-Tetrahydrofolate ⇌ Glycine + H2O + 5,10-Methylenetetrahydrofolate  (cytosol)
   Genes: ERR2221312.contigs.RAST.CDS.3008

12. glycine C-acetyltransferase, EC 2.3.1.29
   Acetyl-CoA + Glycine ⇌ L-2-amino-3-oxobutanoic acid + CoA  (cytosol)
   Genes: ERR2221312.contigs.RAST.CDS.2533

13. L-threonine dehydrogenase, EC 1.1.1.103
   NAD+ + L-threonine → L-2-amino-3-oxobutanoic acid + H+ + NADH  (cytosol)
   Genes: ERR2221312.contigs.RAST.CDS.2532

14. L-Threonine Deaminase, EC 4.3.1.19
   L-threonine → 2-Oxobutanoate + Ammonium  (cytosol)

15. 3-Phospho-D-glycerateNAD+ 2-oxidoreductase, EC 1.1.1.95
   3-Phospho-D-glycerate + NAD+ ⇌ 3-phosphonatooxypyruvate(3-) + H+ + NADH  (cytosol)
   Genes: ERR2221312.contigs.RAST.CDS.1664 or ERR2221312.contigs.RAST.CDS.1601

16. Phosphoserine Transaminase, EC 2.6.1.52
   3-phosphonatooxypyruvate(3-) + L-glutamate → 2-Oxoglutarate + O-Phospho-L-serine  (cytosol)
   Genes: ERR2221312.contigs.RAST.CDS.1602

17. Phosphoserine Phosphatase (L-Serine), EC 3.1.3.3
   H2O + O-Phospho-L-serine → phosphate + L-serine  (cytosol)
   Genes: ERR2221312.contigs.RAST.CDS.1326

Genes: ERR2221312.contigs.RAST.CDS.1814, ERR2221312.contigs.RAST.CDS.2537, ERR2221312.contigs.RAST.CDS.1488, ERR2221312.contigs.RAST.CDS.3779, ERR2221312.contigs.RAST.CDS.1596, ERR2221312.contigs.RAST.CDS.1743, ERR2221312.contigs.RAST.CDS.4710, ERR2221312.contigs.RAST.CDS.3998, ERR2221312.contigs.RAST.CDS.3008, ERR2221312.contigs.RAST.CDS.2533, ERR2221312.contigs.RAST.CDS.1664, ERR2221312.contigs.RAST.CDS.1601, ERR2221312.contigs.RAST.CDS.1602, ERR2221312.contigs.RAST.CDS.1326, ERR2221312.contigs.RAST.CDS.1956, ERR2221312.contigs.RAST.CDS.2532, ERR2221312.contigs.RAST.CDS.1490

Subsystem: Glycine, serine, alanine, and threonine metabolism